EMBL GEMs Oceanibulbus indolifex HEL 45: Glycerophospholipid metabolism
Organism: Oceanibulbus indolifex HEL 45
109 reactions and 17 genes.
The model file names no subsystems; reactions are grouped by the subsystem or pathway that their identifiers have in BiGG, VMH, KEGG or MetaCyc, so a group may be only a fragment of its pathway.

1. 2-acyl-glycerophospho-ethanolamine acyltransferase (n-C12:0)
   2-Acyl-sn-glycero-3-phosphoethanolamine (n-C12:0) + ATP + Dodecanoate (n-C12:0) -> AMP + Phosphatidylethanolamine (didodecanoyl, n-C12:0) + Diphosphate  (cytosol)

2. 2-acyl-glycerophospho-ethanolamine acyltransferase (n-C14:0)
   2-Acyl-sn-glycero-3-phosphoethanolamine (n-C14:0) + ATP + Tetradecanoate (n-C14:0) -> AMP + Phosphatidylethanolamine (ditetradecanoyl, n-C14:0) + Diphosphate  (cytosol)

3. 2-acyl-glycerophospho-ethanolamine acyltransferase (n-C14:1)
   2-Acyl-sn-glycero-3-phosphoethanolamine (n-C14:1) + ATP + Tetradecenoate (n-C14:1) -> AMP + Phosphatidylethanolamine (ditetradec-7-enoyl, n-C14:1) + Diphosphate  (cytosol)

4. 2-acyl-glycerophospho-ethanolamine acyltransferase (n-C16:1)
   2-Acyl-sn-glycero-3-phosphoethanolamine (n-C16:1) + ATP + Hexadecenoate (n-C16:1) -> AMP + Phosphatidylethanolamine (dihexadec-9enoyl, n-C16:1) + Diphosphate  (cytosol)

5. Acyl-(acyl carrier protein):phosphate acyltransferase (C12:0)
   Dodecanoyl-ACP (n-C12:0ACP) + H+ + Phosphate -> Acyl carrier protein + Dodecanoly-phosphate (n-C12:0)  (cytosol)
   Genes: WP_007119777.1 or (WP_007119777.1 and WP_007119970.1)

6. Acyl-phosphate:glycerol-3-phosphate acyltransferase (C12:0)
   Dodecanoly-phosphate (n-C12:0) + Glycerol 3-phosphate -> 1-dodecanoyl-sn-glycerol 3-phosphate + H+ + Phosphate  (cytosol)
   Genes: WP_007118945.1

7. 1-tetradecanoyl-sn-glycerol 3-phosphate O-acyltransferase (n-C12:0), EC 2.3.1.51
   1-dodecanoyl-sn-glycerol 3-phosphate + Dodecanoyl-ACP (n-C12:0ACP) -> Acyl carrier protein + 1,2-didodecanoyl-sn-glycerol 3-phosphate  (cytosol)

8. CDP-diacylglycerol synthetase (n-C12:0), EC 2.7.7.41
   CTP + H+ + 1,2-didodecanoyl-sn-glycerol 3-phosphate -> CDP-1,2-didodecanoylglycerol + Diphosphate  (cytosol)
   Genes: WP_007120423.1

9. Phosphatidylglycerol synthase (n-C12:0), EC 2.7.8.5
   CDP-1,2-didodecanoylglycerol + Glycerol 3-phosphate -> CMP + H+ + Phosphatidylglycerophosphate (didodecanoyl, n-C12:0)  (cytosol)
   Genes: WP_007118935.1

10. Phosphatidylglycerol phosphate phosphatase (n-C14:0), EC 3.1.3.27
   H2O + Phosphatidylglycerophosphate (didodecanoyl, n-C12:0) -> Phosphatidylglycerol (didodecanoyl, n-C12:0) + Phosphate  (cytosol)
   Genes: WP_007119520.1

11. Acyl-(acyl carrier protein):phosphate acyltransferase (C14:0)
   H+ + Myristoyl-ACP (n-C14:0ACP) + Phosphate -> Acyl carrier protein + Tetradecanoyl-phosphate (n-C14:0)  (cytosol)
   Genes: WP_007119777.1 or (WP_007119777.1 and WP_007119970.1)

12. Acyl-phosphate:glycerol-3-phosphate acyltransferase (C14:0)
   Glycerol 3-phosphate + Tetradecanoyl-phosphate (n-C14:0) -> 1-tetradecanoyl-sn-glycerol 3-phosphate + H+ + Phosphate  (cytosol)
   Genes: WP_007118945.1

13. 1-tetradecanoyl-sn-glycerol 3-phosphate O-acyltransferase (n-C14:0), EC 2.3.1.51
   1-tetradecanoyl-sn-glycerol 3-phosphate + Myristoyl-ACP (n-C14:0ACP) -> Acyl carrier protein + 1,2-ditetradecanoyl-sn-glycerol 3-phosphate  (cytosol)

14. CDP-diacylglycerol synthetase (n-C14:0), EC 2.7.7.41
   CTP + H+ + 1,2-ditetradecanoyl-sn-glycerol 3-phosphate -> CDP-1,2-ditetradecanoylglycerol + Diphosphate  (cytosol)
   Genes: WP_007120423.1

15. Phosphatidylglycerol synthase (n-C14:0)
   CDP-1,2-ditetradecanoylglycerol + Glycerol 3-phosphate -> CMP + H+ + Phosphatidylglycerophosphate (ditetradecanoyl, n-C14:0)  (cytosol)
   Genes: WP_007118935.1

16. Phosphatidylglycerol phosphate phosphatase (n-C14:0)
   H2O + Phosphatidylglycerophosphate (ditetradecanoyl, n-C14:0) -> Phosphatidylglycerol (ditetradecanoyl, n-C14:0) + Phosphate  (cytosol)
   Genes: WP_007119520.1

17. Acyl-(acyl carrier protein):phosphate acyltransferase (C14:1)
   H+ + Phosphate + Cis-tetradec-7-enoyl-[acyl-carrier protein] (n-C14:1) -> Acyl carrier protein + Tetradecanoyl-phosphate (n-C14:1)  (cytosol)
   Genes: WP_007119777.1 or (WP_007119777.1 and WP_007119970.1)

18. Acyl-phosphate:glycerol-3-phosphate acyltransferase (C14:1)
   Glycerol 3-phosphate + Tetradecanoyl-phosphate (n-C14:1) -> 1-tetradec-7-enoyl-sn-glycerol 3-phosphate + H+ + Phosphate  (cytosol)
   Genes: WP_007118945.1

19. 1-tetradec-7-enoyl-sn-glycerol 3-phosphate O-acyltransferase (n-C14:1), EC 2.3.1.51
   1-tetradec-7-enoyl-sn-glycerol 3-phosphate + Cis-tetradec-7-enoyl-[acyl-carrier protein] (n-C14:1) -> Acyl carrier protein + 1,2-ditetradec-7-enoyl-sn-glycerol 3-phosphate  (cytosol)

20. CDP-diacylglycerol synthetase (n-C14:1), EC 2.7.7.41
   CTP + H+ + 1,2-ditetradec-7-enoyl-sn-glycerol 3-phosphate -> CDP-1,2-ditetradec-7-enoylglycerol + Diphosphate  (cytosol)
   Genes: WP_007120423.1

21. Phosphatidylglycerol synthase (n-C14:1)
   CDP-1,2-ditetradec-7-enoylglycerol + Glycerol 3-phosphate -> CMP + H+ + Phosphatidylglycerophosphate (ditetradec-7-enoyl, n-C14:1)  (cytosol)
   Genes: WP_007118935.1

22. Phosphatidylglycerol phosphate phosphatase (n-C14:1)
   H2O + Phosphatidylglycerophosphate (ditetradec-7-enoyl, n-C14:1) -> Phosphatidylglycerol (ditetradec-7-enoyl, n-C14:1) + Phosphate  (cytosol)
   Genes: WP_007119520.1

23. Acyl-(acyl carrier protein):phosphate acyltransferase (C16:0)
   H+ + Palmitoyl-ACP (n-C16:0ACP) + Phosphate -> Acyl carrier protein + Hexadecanoyl-phosphate (n-C16:0)  (cytosol)
   Genes: WP_007119777.1 or (WP_007119777.1 and WP_007119970.1)

24. Acyl-phosphate:glycerol-3-phosphate acyltransferase (C16:0)
   Glycerol 3-phosphate + Hexadecanoyl-phosphate (n-C16:0) -> 1-hexadecanoyl-sn-glycerol 3-phosphate + H+ + Phosphate  (cytosol)
   Genes: WP_007118945.1

25. 1-hexadecanoyl-sn-glycerol 3-phosphate O-acyltransferase (n-C16:0), EC 2.3.1.51
   1-hexadecanoyl-sn-glycerol 3-phosphate + Palmitoyl-ACP (n-C16:0ACP) -> Acyl carrier protein + 1,2-dihexadecanoyl-sn-glycerol 3-phosphate  (cytosol)

26. CDP-diacylglycerol synthetase (n-C16:0), EC 2.7.7.41
   CTP + H+ + 1,2-dihexadecanoyl-sn-glycerol 3-phosphate -> CDP-1,2-dihexadecanoylglycerol + Diphosphate  (cytosol)
   Genes: WP_007120423.1

27. Phosphatidylglycerol synthase (n-C16:0), EC 2.7.8.5
   CDP-1,2-dihexadecanoylglycerol + Glycerol 3-phosphate -> CMP + H+ + Phosphatidylglycerophosphate (dihexadecanoyl, n-C16:0)  (cytosol)
   Genes: WP_007118935.1

28. Phosphatidylglycerol phosphate phosphatase (n-C16:0), EC 3.1.3.27
   H2O + Phosphatidylglycerophosphate (dihexadecanoyl, n-C16:0) -> Phosphatidylglycerol (dihexadecanoyl, n-C16:0) + Phosphate  (cytosol)
   Genes: WP_007119520.1

29. Phosphatidylserine syntase (n-C16:0), EC 2.7.8.8
   CDP-1,2-dihexadecanoylglycerol + L-Serine -> CMP + H+ + Phosphatidylserine (dihexadecanoyl, n-C16:0)  (cytosol)
   Genes: WP_007120811.1

30. Phosphatidylserine decarboxylase (n-C16:0), EC 4.1.1.65
   H+ + Phosphatidylserine (dihexadecanoyl, n-C16:0) -> CO2 + Phosphatidylethanolamine (dihexadecanoyl, n-C16:0)  (cytosol)
   Genes: WP_007120810.1

31. Acyl-(acyl carrier protein):phosphate acyltransferase (C16:1)
   H+ + Cis-hexadec-9-enoyl-[acyl-carrier protein] (n-C16:1) + Phosphate -> Acyl carrier protein + Hexadecanoyl-phosphate (n-C16:1)  (cytosol)
   Genes: WP_007119777.1 or (WP_007119777.1 and WP_007119970.1)

32. Acyl-phosphate:glycerol-3-phosphate acyltransferase (C16:1)
   Glycerol 3-phosphate + Hexadecanoyl-phosphate (n-C16:1) -> 1-hexadec-9-enoyl-sn-glycerol 3-phosphate + H+ + Phosphate  (cytosol)
   Genes: WP_007118945.1

33. 1-hexadec-7-enoyl-sn-glycerol 3-phosphate O-acyltransferase (n-C16:1), EC 2.3.1.51
   1-hexadec-9-enoyl-sn-glycerol 3-phosphate + Cis-hexadec-9-enoyl-[acyl-carrier protein] (n-C16:1) -> Acyl carrier protein + 1,2-dihexadec-9-enoyl-sn-glycerol 3-phosphate  (cytosol)

34. CDP-diacylglycerol synthetase (n-C16:1), EC 2.7.7.41
   CTP + H+ + 1,2-dihexadec-9-enoyl-sn-glycerol 3-phosphate -> CDP-1,2-dihexadec-9-enoylglycerol + Diphosphate  (cytosol)
   Genes: WP_007120423.1

35. Phosphatidylglycerol synthase (n-C16:1), EC 2.7.8.5
   CDP-1,2-dihexadec-9-enoylglycerol + Glycerol 3-phosphate -> CMP + H+ + Phosphatidylglycerophosphate (dihexadec-9-enoyl, n-C16:1)  (cytosol)
   Genes: WP_007118935.1

36. Phosphatidylglycerol phosphate phosphatase (n-C16:1), EC 3.1.3.27
   H2O + Phosphatidylglycerophosphate (dihexadec-9-enoyl, n-C16:1) -> Phosphatidylglycerol (dihexadec-9-enoyl, n-C16:1) + Phosphate  (cytosol)
   Genes: WP_007119520.1

37. Acyl-(acyl carrier protein):phosphate acyltransferase (C18:0)
   H+ + Octadecanoyl-ACP (n-C18:0ACP) + Phosphate -> Acyl carrier protein + Octadecanoyl-phosphate (n-C18:0)  (cytosol)
   Genes: WP_007119777.1 or (WP_007119777.1 and WP_007119970.1)

38. Acyl-phosphate:glycerol-3-phosphate acyltransferase (C18:0)
   Glycerol 3-phosphate + Octadecanoyl-phosphate (n-C18:0) -> 1-octadecanoyl-sn-glycerol 3-phosphate + H+ + Phosphate  (cytosol)
   Genes: WP_007118945.1

39. 1-octadecanoyl-sn-glycerol 3-phosphate O-acyltransferase (n-C18:0), EC 2.3.1.51
   1-octadecanoyl-sn-glycerol 3-phosphate + Octadecanoyl-ACP (n-C18:0ACP) -> Acyl carrier protein + 1,2-dioctadecanoyl-sn-glycerol 3-phosphate  (cytosol)

40. CDP-diacylglycerol synthetase (n-C18:0), EC 2.7.7.41
   CTP + H+ + 1,2-dioctadecanoyl-sn-glycerol 3-phosphate -> CDP-1,2-dioctadecanoylglycerol + Diphosphate  (cytosol)
   Genes: WP_007120423.1

41. Phosphatidylglycerol synthase (n-C18:0), EC 2.7.8.5
   CDP-1,2-dioctadecanoylglycerol + Glycerol 3-phosphate -> CMP + H+ + Phosphatidylglycerophosphate (dioctadecanoyl, n-C18:0)  (cytosol)
   Genes: WP_007118935.1

42. Phosphatidylglycerol phosphate phosphatase (n-C18:0), EC 3.1.3.27
   H2O + Phosphatidylglycerophosphate (dioctadecanoyl, n-C18:0) -> Phosphatidylglycerol (dioctadecanoyl, n-C18:0) + Phosphate  (cytosol)
   Genes: WP_007119520.1

43. Phosphatidylserine syntase (n-C18:0), EC 2.7.8.8
   CDP-1,2-dioctadecanoylglycerol + L-Serine -> CMP + H+ + Phosphatidylserine (dioctadecanoyl, n-C18:0)  (cytosol)
   Genes: WP_007120811.1

44. Phosphatidylserine decarboxylase (n-C18:0), EC 4.1.1.65
   H+ + Phosphatidylserine (dioctadecanoyl, n-C18:0) -> CO2 + Phosphatidylethanolamine (dioctadecanoyl, n-C18:0)  (cytosol)
   Genes: WP_007120810.1

45. Acyl-(acyl carrier protein):phosphate acyltransferase (C18:1)
   H+ + Cis-octadec-11-enoyl-[acyl-carrier protein] (n-C18:1) + Phosphate -> Acyl carrier protein + Octadecanoyl-phosphate (n-C18:1)  (cytosol)
   Genes: WP_007119777.1 or (WP_007119777.1 and WP_007119970.1)

46. Acyl-phosphate:glycerol-3-phosphate acyltransferase (C18:1)
   Glycerol 3-phosphate + Octadecanoyl-phosphate (n-C18:1) -> 1-octadec-11-enoyl-sn-glycerol 3-phosphate + H+ + Phosphate  (cytosol)
   Genes: WP_007118945.1

47. 1-octadec-7-enoyl-sn-glycerol 3-phosphate O-acyltransferase (n-C18:1), EC 2.3.1.51
   1-octadec-11-enoyl-sn-glycerol 3-phosphate + Cis-octadec-11-enoyl-[acyl-carrier protein] (n-C18:1) -> Acyl carrier protein + 1,2-dioctadec-11-enoyl-sn-glycerol 3-phosphate  (cytosol)

48. CDP-diacylglycerol synthetase (n-C18:1), EC 2.7.7.41
   CTP + H+ + 1,2-dioctadec-11-enoyl-sn-glycerol 3-phosphate -> CDP-1,2-dioctadec-11-enoylglycerol + Diphosphate  (cytosol)
   Genes: WP_007120423.1

49. Phosphatidylglycerol synthase (n-C18:1), EC 2.7.8.5
   CDP-1,2-dioctadec-11-enoylglycerol + Glycerol 3-phosphate -> CMP + H+ + Phosphatidylglycerophosphate (dioctadec-11-enoyl, n-C18:1)  (cytosol)
   Genes: WP_007118935.1

50. Phosphatidylglycerol phosphate phosphatase (n-C18:1), EC 3.1.3.27
   H2O + Phosphatidylglycerophosphate (dioctadec-11-enoyl, n-C18:1) -> Phosphatidylglycerol (dioctadec-11-enoyl, n-C18:1) + Phosphate  (cytosol)
   Genes: WP_007119520.1

51. Lysophospholipase L2 (2-acylglycerophosphoethanolamine, n-C16:0), EC 3.1.1.5
   2-Acyl-sn-glycero-3-phosphoethanolamine (n-C16:0) + H2O -> Sn-Glycero-3-phosphoethanolamine + H+ + Hexadecanoate (n-C16:0)  (cytosol)
   Genes: WP_007120693.1

52. Glycerophosphodiester phosphodiesterase (Glycerophosphoethanolamine), EC 3.1.4.46
   Sn-Glycero-3-phosphoethanolamine + H2O -> Ethanolamine + Glycerol 3-phosphate + H+  (cytosol)
   Genes: WP_007118668.1 or WP_007120317.1

53. Glycerol-3-phosphate acyltransferase (C12:0), EC 2.3.1.15
   Dodecanoyl-ACP (n-C12:0ACP) + Glycerol 3-phosphate -> 1-dodecanoyl-sn-glycerol 3-phosphate + Acyl carrier protein  (cytosol)
   Genes: WP_007117555.1

54. Glycerol-3-phosphate acyltransferase (C14:0), EC 2.3.1.15
   Glycerol 3-phosphate + Myristoyl-ACP (n-C14:0ACP) -> 1-tetradecanoyl-sn-glycerol 3-phosphate + Acyl carrier protein  (cytosol)
   Genes: WP_007117555.1

55. Glycerol-3-phosphate acyltransferase (C14:1), EC 2.3.1.15
   Glycerol 3-phosphate + Cis-tetradec-7-enoyl-[acyl-carrier protein] (n-C14:1) -> 1-tetradec-7-enoyl-sn-glycerol 3-phosphate + Acyl carrier protein  (cytosol)
   Genes: WP_007117555.1

56. Glycerol-3-phosphate acyltransferase (C16:0), EC 2.3.1.15
   Glycerol 3-phosphate + Palmitoyl-ACP (n-C16:0ACP) -> 1-hexadecanoyl-sn-glycerol 3-phosphate + Acyl carrier protein  (cytosol)
   Genes: WP_007117555.1

57. Glycerol-3-phosphate acyltransferase (C16:1), EC 2.3.1.15
   Glycerol 3-phosphate + Cis-hexadec-9-enoyl-[acyl-carrier protein] (n-C16:1) -> 1-hexadec-9-enoyl-sn-glycerol 3-phosphate + Acyl carrier protein  (cytosol)
   Genes: WP_007117555.1

58. Glycerol-3-phosphate acyltransferase (C18:0), EC 2.3.1.15
   Glycerol 3-phosphate + Octadecanoyl-ACP (n-C18:0ACP) -> 1-octadecanoyl-sn-glycerol 3-phosphate + Acyl carrier protein  (cytosol)
   Genes: WP_007117555.1

59. Glycerol-3-phosphate acyltransferase (C18:1), EC 2.3.1.15
   Glycerol 3-phosphate + Cis-octadec-11-enoyl-[acyl-carrier protein] (n-C18:1) -> 1-octadec-11-enoyl-sn-glycerol 3-phosphate + Acyl carrier protein  (cytosol)
   Genes: WP_007117555.1

60. Glycerol-3-phosphate dehydrogenase (NAD), EC 1.1.1.94
   Glycerol 3-phosphate + NAD+ <-> Dihydroxyacetone phosphate + H+ + NADH  (cytosol)
   Genes: WP_007118443.1 or WP_007120197.1

61. Glycerol-3-phosphate dehydrogenase (NADP), EC 1.1.1.94
   Dihydroxyacetone phosphate + H+ + NADPH -> Glycerol 3-phosphate + NADP+  (cytosol)
   Genes: WP_007118443.1

62. Lysophospholipase L2 (2-acylglycerophosphoethanolamine, n-C18:0), EC 3.1.1.5
   2-Acyl-sn-glycero-3-phosphoethanolamine (n-C18:0) + H2O -> Sn-Glycero-3-phosphoethanolamine + H+ + Octadecanoate (n-C18:0)  (cytosol)
   Genes: WP_007120693.1

63. Lysophospholipase L2 (2-acylglycerophosphoglycerol, n-C18:1)
   2-Acyl-sn-glycero-3-phosphoglycerol (n-C18:1) + H2O -> Glycerophosphoglycerol + H+ + Octadecenoate (n-C18:1)  (cytosol)
   Genes: WP_007120693.1

64. Glycerophosphodiester phosphodiesterase (Glycerophosphoglycerol), EC 3.1.4.46
   Glycerophosphoglycerol + H2O -> Glycerol + Glycerol 3-phosphate + H+  (cytosol)
   Genes: WP_007118668.1

65. 2-acyl-glycerophospho-ethanolamine acyltransferase (n-C18:1)
   2-Acyl-sn-glycero-3-phosphoethanolamine (n-C18:1) + ATP + Octadecenoate (n-C18:1) -> AMP + Phosphatidylethanolamine (dioctadec-11-enoyl, n-C18:1) + Diphosphate  (cytosol)

66. Phosphatidylglycerol phosphate phosphatase (periplasm, n-C14:0), EC 3.1.3.27
   H2O + Phosphatidylglycerophosphate (didodecanoyl, n-C12:0) -> Phosphatidylglycerol (didodecanoyl, n-C12:0) + Phosphate  (periplasm)
   Genes: WP_007119520.1

67. Cardiolipin synthase (periplasmic, n-C12:0)
   2 Phosphatidylglycerol (didodecanoyl, n-C12:0) <-> Cardiolipin (tetradodecanoyl, n-C12:0) + Glycerol  (periplasm)
   Genes: WP_007119806.1 or WP_007121225.1

68. Cardiolipin hydrolase (periplasm, n-C12:0)
   Cardiolipin (tetradodecanoyl, n-C12:0) + H2O -> H+ + 1,2-didodecanoyl-sn-glycerol 3-phosphate + Phosphatidylglycerol (didodecanoyl, n-C12:0)  (periplasm)

69. Phospholipase A2 (phosphatidate, n-C12:0) (periplasm), EC 3.1.1.4
   H2O + 1,2-didodecanoyl-sn-glycerol 3-phosphate -> 1-dodecanoyl-sn-glycerol 3-phosphate + Dodecanoate (n-C12:0) + H+  (periplasm)

70. Lysophospholipase L1 (2-acylglycerophosphotidate, n-C12:0) (periplasm), EC 3.1.1.5
   1-dodecanoyl-sn-glycerol 3-phosphate + H2O -> Dodecanoate (n-C12:0) + Glycerol 3-phosphate + H+  (periplasm)
   Genes: WP_007117963.1

71. Cardiolipin synthase (periplasmic, n-C14:0)
   2 Phosphatidylglycerol (ditetradecanoyl, n-C14:0) <-> Cardiolipin (tetratetradecanoyl, n-C14:0) + Glycerol  (periplasm)
   Genes: WP_007119806.1 or WP_007121225.1

72. Cardiolipin hydrolase (periplasm, n-C14:0)
   Cardiolipin (tetratetradecanoyl, n-C14:0) + H2O -> H+ + 1,2-ditetradecanoyl-sn-glycerol 3-phosphate + Phosphatidylglycerol (ditetradecanoyl, n-C14:0)  (periplasm)

73. Phospholipase A2 (phosphatidate, n-C14:0) (periplasm), EC 3.1.1.4
   H2O + 1,2-ditetradecanoyl-sn-glycerol 3-phosphate -> 1-tetradecanoyl-sn-glycerol 3-phosphate + H+ + Tetradecanoate (n-C14:0)  (periplasm)

74. Lysophospholipase L1 (2-acylglycerophosphotidate, n-C14:0) (periplasm), EC 3.1.1.5
   1-tetradecanoyl-sn-glycerol 3-phosphate + H2O -> Glycerol 3-phosphate + H+ + Tetradecanoate (n-C14:0)  (periplasm)
   Genes: WP_007117963.1

75. Cardiolipin synthase (periplasmic, n-C14:1)
   2 Phosphatidylglycerol (ditetradec-7-enoyl, n-C14:1) <-> Cardiolipin (tetratetradec-7-enoyl, n-C14:1) + Glycerol  (periplasm)
   Genes: WP_007119806.1 or WP_007121225.1

76. Cardiolipin hydrolase (periplasm, n-C14:1)
   Cardiolipin (tetratetradec-7-enoyl, n-C14:1) + H2O -> H+ + 1,2-ditetradec-7-enoyl-sn-glycerol 3-phosphate + Phosphatidylglycerol (ditetradec-7-enoyl, n-C14:1)  (periplasm)

77. Phospholipase A2 (phosphatidate, n-C14:1) (periplasm), EC 3.1.1.4
   H2O + 1,2-ditetradec-7-enoyl-sn-glycerol 3-phosphate -> 1-tetradec-7-enoyl-sn-glycerol 3-phosphate + H+ + Tetradecenoate (n-C14:1)  (periplasm)

78. Lysophospholipase L1 (2-acylglycerophosphotidate, n-C14:1) (periplasm), EC 3.1.1.5
   1-tetradec-7-enoyl-sn-glycerol 3-phosphate + H2O -> Glycerol 3-phosphate + H+ + Tetradecenoate (n-C14:1)  (periplasm)
   Genes: WP_007117963.1

79. Cardiolipin synthase (periplasmic, n-C16:0)
   2 Phosphatidylglycerol (dihexadecanoyl, n-C16:0) <-> Cardiolipin (tetrahexadecanoyl, n-C16:0) + Glycerol  (periplasm)
   Genes: WP_007119806.1 or WP_007121225.1

80. Cardiolipin hydrolase (periplasm, n-C16:0)
   Cardiolipin (tetrahexadecanoyl, n-C16:0) + H2O -> H+ + 1,2-dihexadecanoyl-sn-glycerol 3-phosphate + Phosphatidylglycerol (dihexadecanoyl, n-C16:0)  (periplasm)

81. Phospholipase A2 (phosphatidate, n-C16:0) (periplasm), EC 3.1.1.4
   H2O + 1,2-dihexadecanoyl-sn-glycerol 3-phosphate -> 1-hexadecanoyl-sn-glycerol 3-phosphate + H+ + Hexadecanoate (n-C16:0)  (periplasm)

82. Lysophospholipase L1 (2-acylglycerophosphotidate, n-C16:0) (periplasm), EC 3.1.1.5
   1-hexadecanoyl-sn-glycerol 3-phosphate + H2O -> Glycerol 3-phosphate + H+ + Hexadecanoate (n-C16:0)  (periplasm)
   Genes: WP_007117963.1

83. Cardiolipin synthase (periplasmic, n-C16:1)
   2 Phosphatidylglycerol (dihexadec-9-enoyl, n-C16:1) <-> Cardiolipin (tetrahexadec-9-enoyl, n-C16:1) + Glycerol  (periplasm)
   Genes: WP_007119806.1 or WP_007121225.1

84. Cardiolipin hydrolase (periplasm, n-C16:1)
   Cardiolipin (tetrahexadec-9-enoyl, n-C16:1) + H2O -> H+ + 1,2-dihexadec-9-enoyl-sn-glycerol 3-phosphate + Phosphatidylglycerol (dihexadec-9-enoyl, n-C16:1)  (periplasm)

85. Phospholipase A2 (phosphatidate, n-C16:1) (periplasm)
   H2O + 1,2-dihexadec-9-enoyl-sn-glycerol 3-phosphate -> 1-hexadec-9-enoyl-sn-glycerol 3-phosphate + H+ + Hexadecenoate (n-C16:1)  (periplasm)

86. Lysophospholipase L1 (2-acylglycerophosphotidate, n-C16:1) (periplasm)
   1-hexadec-9-enoyl-sn-glycerol 3-phosphate + H2O -> Glycerol 3-phosphate + H+ + Hexadecenoate (n-C16:1)  (periplasm)
   Genes: WP_007117963.1

87. Cardiolipin synthase (periplasmic, n-C18:0)
   2 Phosphatidylglycerol (dioctadecanoyl, n-C18:0) <-> Cardiolipin (tetraoctadecanoyl, n-C18:0) + Glycerol  (periplasm)
   Genes: WP_007119806.1 or WP_007121225.1

88. Cardiolipin hydrolase (periplasm, n-C18:0)
   Cardiolipin (tetraoctadecanoyl, n-C18:0) + H2O -> H+ + 1,2-dioctadecanoyl-sn-glycerol 3-phosphate + Phosphatidylglycerol (dioctadecanoyl, n-C18:0)  (periplasm)

89. Phospholipase A2 (phosphatidate, n-C18:0) (periplasm), EC 3.1.1.4
   H2O + 1,2-dioctadecanoyl-sn-glycerol 3-phosphate -> 1-octadecanoyl-sn-glycerol 3-phosphate + H+ + Octadecanoate (n-C18:0)  (periplasm)

90. Lysophospholipase L1 (2-acylglycerophosphotidate, n-C18:0) (periplasm), EC 3.1.1.5
   1-octadecanoyl-sn-glycerol 3-phosphate + H2O -> Glycerol 3-phosphate + H+ + Octadecanoate (n-C18:0)  (periplasm)
   Genes: WP_007117963.1

91. Cardiolipin synthase (periplasmic, n-C18:1)
   2 Phosphatidylglycerol (dioctadec-11-enoyl, n-C18:1) <-> Cardiolipin (tetraoctadec-11-enoyl, n-C18:1) + Glycerol  (periplasm)
   Genes: WP_007119806.1 or WP_007121225.1

92. Cardiolipin hydrolase (periplasm, n-C18:1)
   Cardiolipin (tetraoctadec-11-enoyl, n-C18:1) + H2O -> H+ + 1,2-dioctadec-11-enoyl-sn-glycerol 3-phosphate + Phosphatidylglycerol (dioctadec-11-enoyl, n-C18:1)  (periplasm)

93. Phospholipase A2 (phosphatidate, n-C18:1) (periplasm)
   H2O + 1,2-dioctadec-11-enoyl-sn-glycerol 3-phosphate -> 1-octadec-11-enoyl-sn-glycerol 3-phosphate + H+ + Octadecenoate (n-C18:1)  (periplasm)

94. Lysophospholipase L1 (2-acylglycerophosphotidate, n-C18:1) (periplasm)
   1-octadec-11-enoyl-sn-glycerol 3-phosphate + H2O -> Glycerol 3-phosphate + H+ + Octadecenoate (n-C18:1)  (periplasm)
   Genes: WP_007117963.1

95. Phospholipase A1 (phosphatidylglycerol, n-C18:1) (periplasm)
   H2O + Phosphatidylglycerol (dioctadec-11-enoyl, n-C18:1) -> 2-Acyl-sn-glycero-3-phosphoglycerol (n-C18:1) + H+ + Octadecenoate (n-C18:1)  (periplasm)

96. Phosphatidylglycerol phosphate phosphatase (periplasm, n-C14:0)
   H2O + Phosphatidylglycerophosphate (ditetradecanoyl, n-C14:0) -> Phosphatidylglycerol (ditetradecanoyl, n-C14:0) + Phosphate  (periplasm)
   Genes: WP_007119520.1

97. Phosphatidylglycerol phosphate phosphatase (periplasm, n-C14:1)
   H2O + Phosphatidylglycerophosphate (ditetradec-7-enoyl, n-C14:1) -> Phosphatidylglycerol (ditetradec-7-enoyl, n-C14:1) + Phosphate  (periplasm)
   Genes: WP_007119520.1

98. Phosphatidylglycerol phosphate phosphatase (periplasm, n-C16:0), EC 3.1.3.27
   H2O + Phosphatidylglycerophosphate (dihexadecanoyl, n-C16:0) -> Phosphatidylglycerol (dihexadecanoyl, n-C16:0) + Phosphate  (periplasm)
   Genes: WP_007119520.1

99. Phosphatidylglycerol phosphate phosphatase (periplasm, n-C16:1), EC 3.1.3.27
   H2O + Phosphatidylglycerophosphate (dihexadec-9-enoyl, n-C16:1) -> Phosphatidylglycerol (dihexadec-9-enoyl, n-C16:1) + Phosphate  (periplasm)
   Genes: WP_007119520.1

100. Phosphatidylglycerol phosphate phosphatase (periplasm, n-C18:0), EC 3.1.3.27
   H2O + Phosphatidylglycerophosphate (dioctadecanoyl, n-C18:0) -> Phosphatidylglycerol (dioctadecanoyl, n-C18:0) + Phosphate  (periplasm)
   Genes: WP_007119520.1

101. Phosphatidylglycerol phosphate phosphatase (periplasm, n-C18:1), EC 3.1.3.27
   H2O + Phosphatidylglycerophosphate (dioctadec-11-enoyl, n-C18:1) -> Phosphatidylglycerol (dioctadec-11-enoyl, n-C18:1) + Phosphate  (periplasm)
   Genes: WP_007119520.1

102. Phospholipase A1 (phosphatidylethanolamine, n-C12:0) (periplasm)
   H2O + Phosphatidylethanolamine (didodecanoyl, n-C12:0) -> 2-Acyl-sn-glycero-3-phosphoethanolamine (n-C12:0) + Dodecanoate (n-C12:0) + H+  (periplasm)

103. Phospholipase A1 (phosphatidylethanolamine, n-C14:0) (periplasm)
   H2O + Phosphatidylethanolamine (ditetradecanoyl, n-C14:0) -> 2-Acyl-sn-glycero-3-phosphoethanolamine (n-C14:0) + H+ + Tetradecanoate (n-C14:0)  (periplasm)

104. Phospholipase A1 (phosphatidylethanolamine, n-C14:1) (periplasm)
   H2O + Phosphatidylethanolamine (ditetradec-7-enoyl, n-C14:1) -> 2-Acyl-sn-glycero-3-phosphoethanolamine (n-C14:1) + H+ + Tetradecenoate (n-C14:1)  (periplasm)

105. Phospholipase A1 (phosphatidylethanolamine, n-C16:0) (periplasm), EC 3.1.1.32
   H2O + Phosphatidylethanolamine (dihexadecanoyl, n-C16:0) -> 2-Acyl-sn-glycero-3-phosphoethanolamine (n-C16:0) + H+ + Hexadecanoate (n-C16:0)  (periplasm)

106. Phospholipase A1 (phosphatidylethanolamine, n-C16:1) (periplasm)
   H2O + Phosphatidylethanolamine (dihexadec-9enoyl, n-C16:1) -> 2-Acyl-sn-glycero-3-phosphoethanolamine (n-C16:1) + H+ + Hexadecenoate (n-C16:1)  (periplasm)

107. Phospholipase A1 (phosphatidylethanolamine, n-C18:0) (periplasm), EC 3.1.1.32
   H2O + Phosphatidylethanolamine (dioctadecanoyl, n-C18:0) -> 2-Acyl-sn-glycero-3-phosphoethanolamine (n-C18:0) + H+ + Octadecanoate (n-C18:0)  (periplasm)

108. Phospholipase A1 (phosphatidylethanolamine, n-C18:1) (periplasm)
   H2O + Phosphatidylethanolamine (dioctadec-11-enoyl, n-C18:1) -> 2-Acyl-sn-glycero-3-phosphoethanolamine (n-C18:1) + H+ + Octadecenoate (n-C18:1)  (periplasm)

109. Sulfite reductase
   5 H+ + 3 NADH + Sulfite -> 3 H2O + Hydrogen sulfide + 3 NAD+  (cytosol)